Organism: Calamus simplicifolius
Source: MapMan bin assignment (PLAZA 5.0)

Genes assigned to this bin (1):
- CALSI_Maker00018659

MapMan bin: Protein biosynthesis > ribosome biogenesis > small ribosomal subunit (SSU) > SSU processome > pre-40S ribosomal subunit nuclear assembly > assembly factor (Sof1)
Identifier: 17.1.3.2.1.7
Parent bin: Protein biosynthesis > ribosome biogenesis > small ribosomal subunit (SSU) > SSU processome > pre-40S ribosomal subunit nuclear assembly
